Cellular respiration > oxidative phosphorylation > cytochrome c reductase complex > peptidase component MPP heterodimer
Musa acuminata, MapMan bin assignment (PLAZA 5.0)

Identifier: 2.4.3.3
Parent bin: Cellular respiration > oxidative phosphorylation > cytochrome c reductase complex
Child terms with annotated genes: Cellular respiration > oxidative phosphorylation > cytochrome c reductase complex > peptidase component MPP heterodimer > subunit alpha (3); Cellular respiration > oxidative phosphorylation > cytochrome c reductase complex > peptidase component MPP heterodimer > subunit beta (5)

Cellular respiration > oxidative phosphorylation > cytochrome c reductase complex > peptidase component MPP heterodimer > subunit alpha (3):
Ma07_g13530, Ma08_g30940, Ma09_g00080

Cellular respiration > oxidative phosphorylation > cytochrome c reductase complex > peptidase component MPP heterodimer > subunit beta (5):
Ma02_g15410, Ma04_g08800, Ma04_g34520, Ma04_g34590, Ma07_g00540
